Organism: Actinomadura luteofluorescens. Proteins placed by automatic annotation (unreviewed entries).

Member: phosphoenolpyruvate guanylyltransferase (EC 2.7.7.105). Genes: fbiD (BJY14_002038, A0A7Y9EES3)
  phosphoenolpyruvate + GTP + H(+) = enolpyruvoyl-2-diphospho-5'-guanosine + diphosphate [RHEA:30519]

Pathway: coenzyme F420 biosynthesis (cofactor biosynthesis) in Actinomadura luteofluorescens.
